# Vitamin B6 metabolism - Xanthomonas oryzae pv. oryzicola BLS256
KEGG pathway xor00750
Organism: Xanthomonas oryzae pv. oryzicola BLS256 (Prokaryotes > Bacteria > other Gammaproteobacteria > Xanthomonas)
Genes are placed on KEGG's reference pathway by orthology. The organism may not use every step.
Class: Metabolism > Metabolism of cofactors and vitamins

Pyridoxal phosphate biosynthesis, erythrose-4P => pyridoxal-P (module M00124, partly present)
(1) D-Erythrose 4-phosphate <=> 4-Phospho-D-erythronate. Reaction R01825. No gene is listed for this step.
(2) 4-Phospho-D-erythronate <=> 2-Oxo-3-hydroxy-4-phosphobutanoate. Reaction R04210. No gene is listed for this step.
(3) 2-Oxo-3-hydroxy-4-phosphobutanoate <=> O-Phospho-4-hydroxy-L-threonine. O-Phospho-4-hydroxy-L-threonine + 2-Oxoglutarate <=> 2-Oxo-3-hydroxy-4-phosphobutanoate + L-Glutamate (R05085, EC 2.6.1.52). Catalysed by phosphoserine aminotransferase: serC (XOC_2878).
(4) O-Phospho-4-hydroxy-L-threonine => 2-Amino-3-oxo-4-phosphonooxybutyrate. O-Phospho-4-hydroxy-L-threonine + NAD+ <=> 2-Amino-3-oxo-4-phosphonooxybutyrate + NADH + H+ (R05681, EC 1.1.1.262). Catalysed by 4-hydroxythreonine-4-phosphate dehydrogenase: pdxA (XOC_0915).
(5) 2-Amino-3-oxo-4-phosphonooxybutyrate => 3-Amino-2-oxopropyl phosphate. 2-Amino-3-oxo-4-phosphonooxybutyrate <=> 3-Amino-2-oxopropyl phosphate + CO2 (R07406, EC 1.1.1.262). Catalysed by 4-hydroxythreonine-4-phosphate dehydrogenase: pdxA.
(6) 3-Amino-2-oxopropyl phosphate => Pyridoxine phosphate. 3-Amino-2-oxopropyl phosphate + 1-Deoxy-D-xylulose 5-phosphate <=> Pyridoxine phosphate + Orthophosphate + 2 H2O (R05838, EC 2.6.99.2). Catalysed by pyridoxine 5-phosphate synthase: pdxJ (XOC_0014).
(7) Pyridoxine phosphate => Pyridoxal phosphate. Pyridoxine phosphate + Oxygen <=> Hydrogen peroxide + Pyridoxal phosphate (R00278, EC 1.4.3.5). Catalysed by pyridoxamine 5'-phosphate oxidase: pdxH (XOC_1391).

Further reactions
O-Phospho-4-hydroxy-L-threonine => 4-Hydroxy-L-threonine. O-Phospho-4-hydroxy-L-threonine + H2O <=> 4-Hydroxy-L-threonine + Orthophosphate (R05086, EC 4.2.3.1). Catalysed by threonine synthase: thrC (XOC_2208).
Pyridoxal => Pyridoxal phosphate. ATP + Pyridoxal <=> ADP + Pyridoxal phosphate (R00174, EC 2.7.1.35). Catalysed by pyridoxine kinase: XOC_1742.
Pyridoxine <=> Pyridoxal. Pyridoxine + Oxygen <=> Pyridoxal + Hydrogen peroxide (R01711, EC 1.4.3.5). Catalysed by pyridoxamine 5'-phosphate oxidase: pdxH.
Pyridoxine => Pyridoxine phosphate. ATP + Pyridoxine <=> ADP + Pyridoxine phosphate (R01909, EC 2.7.1.35). Catalysed by pyridoxine kinase: XOC_1742.
Pyridoxamine phosphate => Pyridoxal phosphate. Pyridoxamine phosphate + H2O + Oxygen <=> Pyridoxal phosphate + Ammonia + Hydrogen peroxide (R00277, EC 1.4.3.5). Catalysed by pyridoxamine 5'-phosphate oxidase: pdxH.
Pyridoxamine <=> Pyridoxal. Pyridoxamine + H2O + Oxygen <=> Pyridoxal + Ammonia + Hydrogen peroxide (R01710, EC 1.4.3.5). Catalysed by pyridoxamine 5'-phosphate oxidase: pdxH.
Pyridoxamine => Pyridoxamine phosphate. ATP + Pyridoxamine <=> ADP + Pyridoxamine phosphate (R02493, EC 2.7.1.35). Catalysed by pyridoxine kinase: XOC_1742.
